Inhibitor of nuclear factor kappa-B kinase subunit beta (IKBKB, UniProt Q95KV0)

Organism: Bos taurus
EC: 2.7.11.10

Reactions catalysed:
NF-kappa-B inhibitor alpha => NF-kappa-B inhibitor alpha + Phosphate

Reactions it takes part in:
Nuclear factor NF-kappa-B p105 subunit + Inhibitor of nuclear factor kappa-B kinase subunit beta => Nuclear factor NF-kappa-B p105 subunit; catalysed by Inhibitor of nuclear factor kappa-B kinase
Inhibitor of nuclear factor kappa-B kinase subunit alpha + Inhibitor of nuclear factor kappa-B kinase subunit beta => Inhibitor of nuclear factor kappa-B kinase subunit alpha + Inhibitor of nuclear factor kappa-B kinase subunit beta + Phosphate; catalysed by RAC-alpha serine/threonine-protein kinase

Regulation:
[Mitogen-activated protein kinase kinase kinase 14:Mitogen-activated protein kinase kinase kinase 1] activates (+) [Dual specificity phosphatase 1:Inhibitor of nuclear factor kappa-B kinase subunit alpha:Elongator complex protein 1:Inhibitor of nuclear factor kappa-B kinase subunit beta:Inhibitor of nuclear factor kappa-B kinase]
[Dual specificity phosphatase 1:Inhibitor of nuclear factor kappa-B kinase subunit alpha:Elongator complex protein 1:Inhibitor of nuclear factor kappa-B kinase subunit beta:Inhibitor of nuclear factor kappa-B kinase] activates (+) [Nuclear factor NF-kappa-B p105 subunit:NF-kappa-B inhibitor alpha]

Function:
Serine kinase that plays an essential role in the NF-kappa-B signaling pathway which is activated by multiple stimuli such as inflammatory cytokines, bacterial or viral products, DNA damages or other cellular stresses. Acts as part of the canonical IKK complex in the conventional pathway of NF-kappa-B activation and phosphorylates inhibitors of NF-kappa-B on 2 critical serine residues. These modifications allow polyubiquitination of the inhibitors and subsequent degradation by the proteasome. In turn, free NF-kappa-B is translocated into the nucleus and activates the transcription of hundreds of genes involved in immune response, growth control, or protection against apoptosis. In addition to the NF-kappa-B inhibitors, phosphorylates several other components of the signaling pathway including NEMO/IKBKG, NF-kappa-B subunits RELA and NFKB1, as well as IKK-related kinases TBK1 and IKBKE. IKK-related kinase phosphorylations may prevent the overproduction of inflammatory mediators since they exert a negative regulation on canonical IKKs. Phosphorylates FOXO3, mediating the TNF-dependent inactivation of this pro-apoptotic transcription factor. Also phosphorylates other substrates including NCOA3, BCL10 and IRS1. Within the nucleus, acts as an adapter protein for NFKBIA degradation in UV-induced NF-kappa-B activation.